DNA damage response > DNA damage sensing and signalling > DNA damage checkpoint activation > 9-1-1 DNA damage sensor complex > component RAD9
Magnolia biondii, MapMan bin assignment (PLAZA 5.0)

Identifier: 14.1.3.2.1
Parent bin: DNA damage response > DNA damage sensing and signalling > DNA damage checkpoint activation > 9-1-1 DNA damage sensor complex

Genes assigned to this bin (1):
- MBI19_g29225_MAGBIO
